Organism: Erigeron canadensis
Source: MapMan bin assignment (PLAZA 5.0)

Genes assigned to this bin (3):
- ECA236G3441
- ECA240G2914
- ECA232G0370

MapMan bin: Amino acid metabolism > biosynthesis > shikimate family > shikimate pathway > 3-dehydroquinate dehydratase and shikimate dehydrogenase
Identifier: 4.1.5.1.3
Parent bin: Amino acid metabolism > biosynthesis > shikimate family > shikimate pathway
